Peptidoglycan recycling in Sphingobium indicum BiD32

Class: Cell wall biogenesis. Proteins placed by automatic annotation (unreviewed entries).

Member: anhydro-N-acetylmuramic acid kinase (EC 2.7.1.170). Genes: anmK (EBBID32_31190, N1MPW0)
  1,6-anhydro-N-acetyl-beta-muramate + ATP + H2O = N-acetyl-D-muramate 6-phosphate + ADP + H(+) [RHEA:24952]
